XMP biosynthesis via de novo pathway in Candidatus Scalindua japonica

Class: Purine metabolism. Proteins placed by automatic annotation (unreviewed entries).

Sub-pathway: XMP from IMP
Step 1 of 1: IMP dehydrogenase (EC 1.1.1.205). Genes: guaB (SCALIN_C17_0157, A0A286TYZ4)
  IMP + NAD(+) + H2O = XMP + NADH + H(+) [RHEA:11708]
